A KEGG organism pathway
Organism: Mustela putorius furo (domestic ferret) (Eukaryotes > Animals > Mammals > Carnivora)
Projected from a reference pathway through KEGG orthologs, so not all of it need apply to this organism.

Interactions and regulation (reference wiring, genes placed by orthology)
  3',5'-Cyclic AMP activates RAPGEF2 and PRKACA/PRKACB.
  RAPGEF2 activates HRAS group (HRAS, KRAS, NRAS, RRAS, RRAS2, MRAS).
  HRAS group activates BRAF, RAF1 and ARAF.
  HRAS group is linked to MAP3K1 (relation type not given).
  ARAF activates MAP2K1 and MAP2K2 by phosphorylation.
  MAP2K2 phosphorylates MAPK1/MAPK3.
  MAPK1/MAPK3 binds LAMTOR3.
  MAPK1/MAPK3 phosphorylates MAPT, STMN1, PLA2G4E group (PLA2G4E, PLA2G4D, PLA2G4F, PLA2G4A, 101694107 [PLA2G4]), MKNK1/MKNK2, RPS6KA3 group (RPS6KA3, RPS6KA1, RPS6KA2, RPS6KA6), ELK1, ELK4 and the complex of MYC + MAX.
  LAMTOR3 binds MAP2K1 and MAP2K2.
  MAP2K1 phosphorylates MAPK1/MAPK3.
  RPS6KA3 group phosphorylates ATF4/101694124 [ATF4].
  MKNK1/MKNK2 phosphorylates ATF4/101694124 [ATF4].
  RAF1 phosphorylates MAP2K1 and MAP2K2.
  BRAF phosphorylates MAP2K1 and MAP2K2.
  MAP3K1 phosphorylates CHUK/IKBKB/IKBKG, MAP2K4, MAP2K1 and MAP2K2.
  CHUK/IKBKB/IKBKG acts indirectly on NFKB1 group (NFKB1, NFKB2, RELA, RELB).
  MAP2K4 binds MAPK8IP3, CRKL/CRK, FLNA and ARRB1/ARRB2.
  MAP2K4 phosphorylates MAPK8/MAPK9/MAPK10.
  MAPK8IP3 binds MAP3K1.
  MAPK8/MAPK9/MAPK10 binds MAPK8IP3 and CRKL/CRK.
  MAPK8/MAPK9/MAPK10 phosphorylates JUN/FOS, JUND, ELK1 and TP53.
  MAPK8/MAPK9/MAPK10 inhibits NFATC1 and NFATC3 by phosphorylation.
  PRKACA/PRKACB phosphorylates RAP1A/RAP1B.
  RAP1A/RAP1B activates BRAF.
  Diacylglycerol activates PRKCA/PRKCB/PRKCG and PRKACA/PRKACB.
  PRKCA/PRKCB/PRKCG phosphorylates HRAS group and RAF1.
  CACNA1A group (CACNA1A, CACNA1B, CACNA1C, CACNA1D, CACNA1E, CACNA1F, CACNA1G, CACNA1H, CACNA1I, CACNA1S, CACNA2D1, CACNA2D2, CACNA2D3, CACNA2D4, CACNB1, CACNB2, CACNB3, CACNB4, CACNG1, CACNG2, CACNG3, CACNG4, CACNG5, CACNG6, CACNG7, CACNG8) is linked to RASGRF1/RASGRF2 and RASGRP1 group (RASGRP1, RASGRP2, RASGRP3, RASGRP4) via Calcium cation.
  RASGRP1 group activates HRAS group.
  RASGRF1/RASGRF2 activates HRAS group.
  EGF group (EGF, TGFA, EREG, AREG, FGF1, FGF2, FGF20, FGF18, FGF16, FGF4, FGF3, FGF9, FGF5, FGF10, FGF17, FGF6, FGF22, FGF7, FGF8, FGF19, FGF21, FGF23, NGF, BDNF, NTF3, NTF4, INS, IGF1, IGF2, PDGFA, PDGFB, PDGFD, PDGFC, CSF1, KITLG, FLT3LG, VEGFA, VEGFB, PGF, VEGFC, VEGFD, HGF, ANGPT1, ANGPT2, ANGPT4, EFNA5, EFNA3, EFNA4, EFNA1, GDNF, NRTN, ARTN, PSPN) activates EGFR group (EGFR, ERBB2, ERBB3, ERBB4, FGFR1, FGFR2, FGFR3, FGFR4, NGFR, NTRK1, NTRK2, INSR, IGF1R, PDGFRA, PDGFRB, CSF1R, KIT, FLT3, FLT1, FLT4, KDR, MET, TEK, EPHA2, RET).
  GNA12 activates RASA2.
  RASA2 inhibits HRAS group.
  SOS2/SOS1 binds GRB2.
  SOS2/SOS1 activates HRAS group.
  GRB2 binds EGFR group.
  NF1 inhibits HRAS group.
  RASA1 inhibits HRAS group.
  PTPRR group (PTPRR, PTPN5, PTPN7, DUSP3) inhibits MAPK1/MAPK3 by dephosphorylation.
  DUSP1 group (DUSP1, DUSP5, DUSP7, DUSP4, DUSP16, DUSP8, DUSP2, DUSP6, DUSP9, DUSP10) inhibits MAPK1/MAPK3 by dephosphorylation.
  HSPA1L group (HSPA1L, HSPA8, 101669926 [HSPA1_6_8], 101670246 [HSPA1_6_8]) inhibits MAPK8/MAPK9/MAPK10.
  PPP3CC group (PPP3CC, PPP3CB, PPP3CA, PPP3R2, PPP3R1) dephosphorylates NFATC1 and NFATC3.
  The complex of SRF + ELK4 + ELK1 induces expression of FOS.
  SRF binds ELK1 and ELK4.
  RAC1 group (RAC1, CDC42, RAC2, RAC3) activates MAP3K1 and PAK1/PAK2.
  PAK1/PAK2 phosphorylates MAP3K2/MAP3K3.
  MAP4K4 phosphorylates MAP3K1.
  MAP4K3 phosphorylates MAP3K1.
  MAP3K9/MAP3K10/MAP3K21 phosphorylates MAP2K7.
  MAP2K7 binds MAPK8IP3.
  MAP2K7 phosphorylates MAPK8/MAPK9/MAPK10.
  MAP3K8 phosphorylates MAP3K14, CHUK/IKBKB/IKBKG, MAP2K1 and MAP2K2.
  MAP3K14 acts indirectly on NFKB1 group.
  MAP3K14 phosphorylates CHUK/IKBKB/IKBKG.
  PPM1A inhibits MAP2K3, MAP2K6, MAP2K7 and MAP2K4 by dephosphorylation.
  MAP2K6 phosphorylates MAPK14 group (MAPK14, MAPK13, MAPK12, MAPK11).
  MAPK14 group phosphorylates ATF2, ELK1, TP53, ELK4, DDIT3, MAX, MEF2C, MAPKAPK5, MAPKAPK2/MAPKAPK3, RPS6KA5/RPS6KA4 and CDC25B.
  RPS6KA5/RPS6KA4 phosphorylates ATF4/101694124 [ATF4].
  MAPKAPK2/MAPKAPK3 phosphorylates HSPB1 and ATF4/101694124 [ATF4].
  MAPKAPK5 phosphorylates HSPB1.
  MAP2K3 phosphorylates MAPK14 group.
  MAPK8IP1/MAPK8IP2 binds MAPK8/MAPK9/MAPK10, MAP2K7, MAP3K11 and MAP4K1.
  MAP4K1 phosphorylates MAP3K11.
  MAP3K11 binds MAPK8IP3.
  MAP3K11 phosphorylates MAP2K7.
  DUSP5 group (DUSP5, DUSP7, DUSP4, DUSP16, DUSP8, DUSP2, DUSP9, DUSP10) inhibits MAPK8/MAPK9/MAPK10 and MAPK14 group by dephosphorylation.
  MECOM inhibits MAPK8/MAPK9/MAPK10.
  TNF activates TNFRSF1A.
  TNFRSF1A is linked to TRADD (relation type not given).
  TRADD activates TRAF2.
  TRADD indirectly activates CASP3.
  CASP3 activates STK4/STK3, PAK1/PAK2 and MAP3K1.
  TRAF2 activates MAP4K2, MAP3K5, MAP3K1 and TAB1.
  TAB1 activates MAP3K7.
  MAP3K7 phosphorylates MAP3K14, CHUK/IKBKB/IKBKG, MAP2K3, MAP2K6 and NLK.
  MAP3K5 phosphorylates MAP2K3 and MAP2K6.
  IL1A/IL1B activates IL1R1/IL1RAP.
  IL1R1/IL1RAP activates MYD88.
  MYD88 activates IRAK1/IRAK4.
  IRAK1/IRAK4 indirectly activates TRAF6.
  TRAF6 binds TAB1.
  FASLG activates FAS.
  FAS activates DAXX.
  DAXX activates MAP3K5.
  TGFB1/TGFB2/TGFB3 activates TGFBR2/TGFBR1.
  TGFBR2/TGFBR1 activates DAXX.
  Lipopolysaccharide activates CD14.
  CD14 acts indirectly on TAB1.
  MAP3K12/MAP3K13 phosphorylates MAP2K7.
  MAP3K20 phosphorylates MAP2K7.
  MAP3K6 phosphorylates MAP2K3 and MAP2K6.
  AKT1/AKT3/AKT2 inhibits MAP3K5 and MAP2K4 by phosphorylation.
  PTPRR group inhibits MAPK8/MAPK9/MAPK10 and MAPK14 group by dephosphorylation.
  GADD45G/GADD45B/GADD45A activates MAP3K4.
  MAP3K4 activates MAP2K3 and MAP2K6 by phosphorylation.
  TAB2 binds TRAF6.
  TAB2 activates MAP3K7.
  ECSIT binds TRAF6.
  TAOK3/TAOK1/TAOK2 activates MAP2K3 and MAP2K6 by phosphorylation.
  PPM1B inhibits MAP3K7 by dephosphorylation.
  PPP5C inhibits MAP3K5 by dephosphorylation.
  MAP2K5 phosphorylates MAPK7.
  MAPK7 phosphorylates NR4A1.

Genes
  CACNA1D (101669870): voltage-dependent L-type calcium channel subunit alpha-1D isoform X1 [K04851]
  RRAS (101669888): ras-related protein R-Ras [K07829]
  101669926: heat shock 70kDa protein 1/6/8 [K03283]
  TGFB1 (101670127): transforming growth factor beta-1 isoform X1 [K13375]
  101670246: heat shock 70kDa protein 1/6/8 [K03283]
  MAP3K20 (101670390): mitogen-activated protein kinase kinase kinase MLT [K04424; EC 2.7.11.25]
  PAK1 (101670448): serine/threonine-protein kinase PAK 1 [K04409; EC 2.7.11.1]
  IL1R1 (101670524): interleukin-1 receptor type 1 [K04386]
  HSPA1L (101670543): heat shock 70 kDa protein 1-like [K03283]
  MAP2K6 (101670597): dual specificity mitogen-activated protein kinase kinase 6 isoform X1 [K04433; EC 2.7.12.2]
  RASGRP1 (101670606): RAS guanyl-releasing protein 1 [K04350]
  TAOK3 (101670612): serine/threonine-protein kinase TAO3 [K04429; EC 2.7.11.1]
  IRAK4 (101670774): interleukin-1 receptor-associated kinase 4 [K04733; EC 2.7.11.1]
  MAPK1 (101671073): mitogen-activated protein kinase 1 [K04371; EC 2.7.11.24]
  TGFBR1 (101671091): TGF-beta receptor type-1 [K04674; EC 2.7.11.30]
  PLA2G4E (101671103): cytosolic phospholipase A2 epsilon isoform X1 [K16342; EC 3.1.1.4]
  MAP3K8 (101671137): mitogen-activated protein kinase kinase kinase 8 isoform X1 [K04415; EC 2.7.11.25]
  RELB (101671170): transcription factor RelB isoform X1 [K09253]
  VEGFC (101671328): vascular endothelial growth factor C [K05449]
  FGF19 (101671349): fibroblast growth factor 19 [K22603]
  PRKCG (101671536): protein kinase C gamma type [K19663; EC 2.7.11.13]
  IKBKG (101671648): NF-kappa-B essential modulator [K07210]
  FGF20 (101671736): fibroblast growth factor 20 [K04358]
  FGF2 (101671799): fibroblast growth factor 2 isoform X2 [K18497]
  BRAF (101671970): serine/threonine-protein kinase B-raf isoform X1 [K04365; EC 2.7.11.1]
  CACNG7 (101672035): voltage-dependent calcium channel gamma-7 subunit [K04872]
  MAPK8 (101672072): mitogen-activated protein kinase 8 isoform X1 [K04440; EC 2.7.11.24]
  VEGFD (101672160): vascular endothelial growth factor D [K05449]
  RPS6KA3 (101672254): ribosomal protein S6 kinase alpha-3 [K04373; EC 2.7.11.1]
  MAPKAPK2 (101672433): MAP kinase-activated protein kinase 2 [K04443; EC 2.7.11.1]
  FGF18 (101672634): fibroblast growth factor 18 [K04358]
  DUSP9 (101672723): dual specificity protein phosphatase 9 [K18498; EC 3.1.3.16, 3.1.3.48]
  ERBB4 (101672764): receptor tyrosine-protein kinase erbB-4 isoform X1 [K05085; EC 2.7.10.1]
  PLA2G4D (101672795): cytosolic phospholipase A2 delta isoform X1 [K16342; EC 3.1.1.4]
  TAOK1 (101672956): serine/threonine-protein kinase TAO1 [K04429; EC 2.7.11.1]
  NFATC1 (101673044): nuclear factor of activated T-cells, cytoplasmic 1 isoform X1 [K04446]
  PLA2G4F (101673065): cytosolic phospholipase A2 zeta [K16342; EC 3.1.1.4]
  CACNA1B (101673094): voltage-dependent N-type calcium channel subunit alpha-1B isoform X2 [K04849]
  PPM1B (101673170): protein phosphatase 1B isoform X1 [K04461; EC 3.1.3.16]
  PTPN7 (101673290): tyrosine-protein phosphatase non-receptor type 7 isoform X1 [K18019; EC 3.1.3.48]
  AREG (101673439): amphiregulin [K09782]
  HSPB1 (101673707): heat shock protein beta-1 [K04455]
  IRAK1 (101673776): interleukin-1 receptor-associated kinase 1 isoform X1 [K04730; EC 2.7.11.1]
  FLT3LG (101673813): fms-related tyrosine kinase 3 ligand isoform X1 [K05454]
  EREG (101673903): proepiregulin [K09784]
  FGF16 (101673953): fibroblast growth factor 16 [K04358]
  CACNB4 (101673997): voltage-dependent L-type calcium channel subunit beta-4 isoform X1 [K04865]
  FLT4 (101674061): vascular endothelial growth factor receptor 3 isoform X8 [K05097; EC 2.7.10.1]
  GADD45G (101674139): growth arrest and DNA damage-inducible protein GADD45 gamma [K04402]
  NTRK2 (101674211): BDNF/NT-3 growth factors receptor isoform X1 [K04360; EC 2.7.10.1]
  CACNB2 (101674245): voltage-dependent L-type calcium channel subunit beta-2 isoform X1 [K04863]
  DUSP10 (101674490): dual specificity protein phosphatase 10 [K20216; EC 3.1.3.16, 3.1.3.48]
  SRF (101674633): serum response factor [K04378]
  CACNA1A (101674676): voltage-dependent P/Q-type calcium channel subunit alpha-1A [K04344]
  MAP3K3 (101674882): mitogen-activated protein kinase kinase kinase 3 isoform X1 [K04421; EC 2.7.11.25]
  CACNB3 (101675014): voltage-dependent L-type calcium channel subunit beta-3 isoform X1 [K04864]
  RASGRF1 (101675046): ras-specific guanine nucleotide-releasing factor 1 isoform X2 [K04349]
  CACNG3 (101675211): voltage-dependent calcium channel gamma-3 subunit [K04868]
  PPP3R2 (101675380): calcineurin subunit B type 2 [K06268]
  CACNA2D3 (101675438): voltage-dependent calcium channel subunit alpha-2/delta-3 [K04860]
  EPHA2 (101675450): ephrin type-A receptor 2 [K05103; EC 2.7.10.1]
  FGF4 (101675530): fibroblast growth factor 4 [K04358]
  MET (101675655): hepatocyte growth factor receptor isoform X1 [K05099; EC 2.7.10.1]
  SOS2 (101675757): son of sevenless homolog 2 isoform X1 [K03099]
  STK3 (101675790): serine/threonine-protein kinase 3 [K04412]
  FGF3 (101675837): fibroblast growth factor 3 [K04358]
  PPP3CC (101675854): serine/threonine-protein phosphatase 2B catalytic subunit gamma isoform isoform X1 [K04348; EC 3.1.3.16]
  VEGFA (101675945): vascular endothelial growth factor A [K05448]
  PPP3CB (101675984): serine/threonine-protein phosphatase 2B catalytic subunit beta isoform isoform X1 [K04348; EC 3.1.3.16]
  FGF9 (101675997): fibroblast growth factor 9 [K04358]
  MAP2K5 (101676119): dual specificity mitogen-activated protein kinase kinase 5 isoform X3 [K04463; EC 2.7.12.2]
  PPP5C (101676159): serine/threonine-protein phosphatase 5 [K04460; EC 3.1.3.16]
  KDR (101676197): vascular endothelial growth factor receptor 2 isoform X2 [K05098; EC 2.7.10.1]
  NR4A1 (101676286): nuclear receptor subfamily 4 group A member 1 [K04465]
  MAPKAPK5 (101676293): MAP kinase-activated protein kinase 5 isoform X1 [K04442; EC 2.7.11.1]
  NFATC3 (101676370): nuclear factor of activated T-cells, cytoplasmic 3 isoform X1 [K17333]
  MAPK9 (101676423): mitogen-activated protein kinase 9 isoform X1 [K04440; EC 2.7.11.24]
  RPS6KA1 (101676547): ribosomal protein S6 kinase alpha-1 isoform X1 [K04373; EC 2.7.11.1]
  RAC2 (101676559): ras-related C3 botulinum toxin substrate 2 [K07860]
  TNFRSF1A (101676562): tumor necrosis factor receptor superfamily member 1A [K03158]
  PDGFB (101676758): platelet-derived growth factor subunit B isoform X1 [K17386]
  ANGPT1 (101676775): angiopoietin-1 isoform X1 [K05465]
  GDNF (101676827): glial cell line-derived neurotrophic factor isoform X1 [K05452]
  TAOK2 (101676883): serine/threonine-protein kinase TAO2 isoform X2 [K04429; EC 2.7.11.1]
  MAPK7 (101676890): mitogen-activated protein kinase 7 [K04464; EC 2.7.11.24]
  AKT1 (101676895): RAC-alpha serine/threonine-protein kinase [K04456; EC 2.7.11.1]
  PAK2 (101676957): serine/threonine-protein kinase PAK 2 isoform X1 [K04410; EC 2.7.11.1]
  INSR (101677072): insulin receptor isoform X2 [K04527; EC 2.7.10.1]
  CACNB1 (101677145): voltage-dependent L-type calcium channel subunit beta-1 isoform X1 [K04862]
  TGFB2 (101677182): transforming growth factor beta-2 isoform X1 [K13376]
  DUSP5 (101677333): dual specificity protein phosphatase 5 [K04459; EC 3.1.3.16, 3.1.3.48]
  MKNK1 (101677426): MAP kinase-interacting serine/threonine-protein kinase 1 isoform X1 [K04372; EC 2.7.11.1]
  CACNA1E (101677543): voltage-dependent R-type calcium channel subunit alpha-1E [K04852]
  GNA12 (101677577): guanine nucleotide-binding protein subunit alpha-12 [K04346]
  HGF (101677610): hepatocyte growth factor isoform X1 [K05460]
  NTF3 (101677715): neurotrophin-3 isoform X1 [K04356]
  TP53 (101677794): cellular tumor antigen p53 [K04451]
  FAS (101677976): tumor necrosis factor receptor superfamily member 6 isoform X1 [K04390]
  MAP4K4 (101678147): mitogen-activated protein kinase kinase kinase kinase 4 isoform X1 [K04407; EC 2.7.11.1]
  DUSP7 (101678164): dual specificity protein phosphatase 7 [K04459; EC 3.1.3.16, 3.1.3.48]
  GADD45B (101678248): growth arrest and DNA damage-inducible protein GADD45 beta [K04402]
  MAPKAPK3 (101678280): MAP kinase-activated protein kinase 3 [K04444; EC 2.7.11.1]
  MAP3K6 (101678301): mitogen-activated protein kinase kinase kinase 6 [K04425; EC 2.7.11.25]
  TAB1 (101678308): TGF-beta-activated kinase 1 and MAP3K7-binding protein 1 [K04403]
  TGFB3 (101678400): transforming growth factor beta-3 [K13377]
  RASGRP2 (101678429): RAS guanyl-releasing protein 2 isoform X1 [K12361]
  MAP3K12 (101678451): mitogen-activated protein kinase kinase kinase 12 isoform X1 [K04423; EC 2.7.11.25]
  CACNA2D1 (101678500): voltage-dependent calcium channel subunit alpha-2/delta-1 isoform X1 [K04858]
  MAP2K2 (101678743): dual specificity mitogen-activated protein kinase kinase 2 [K04369; EC 2.7.12.2]
  NFKB2 (101678749): nuclear factor NF-kappa-B p100 subunit isoform X1 [K04469]
  EFNA5 (101678870): ephrin-A5 isoform X1 [K05462]
  CRKL (101678913): crk-like protein [K04438]
  CACNA2D4 (101678949): voltage-dependent calcium channel subunit alpha-2/delta-4 [K04861]
  PRKCA (101679339): protein kinase C alpha type isoform X1 [K02677; EC 2.7.11.13]
  CACNA1C (101679746): voltage-dependent L-type calcium channel subunit alpha-1C isoform X10 [K04850]
  MAPK3 (101679748): mitogen-activated protein kinase 3 [K04371; EC 2.7.11.24]
  AKT3 (101679776): RAC-gamma serine/threonine-protein kinase isoform X1 [K04456; EC 2.7.11.1]
  MAP3K11 (101679834): mitogen-activated protein kinase kinase kinase 11 [K04419; EC 2.7.11.25]
  MAP2K3 (101679855): dual specificity mitogen-activated protein kinase kinase 3 [K04432; EC 2.7.12.2]
  TGFBR2 (101679858): TGF-beta receptor type-2 [K04388; EC 2.7.11.30]
  MAPT (101679947): microtubule-associated protein tau isoform X2 [K04380]
  CACNG5 (101680034): voltage-dependent calcium channel gamma-5 subunit [K04870]
  ERBB3 (101680042): receptor tyrosine-protein kinase erbB-3 [K05084; EC 2.7.10.1]
  RELA (101680239): transcription factor p65 [K04735]
  JUN (101680348): transcription factor AP-1 [K04448]
  PRKCB (101680372): protein kinase C beta type isoform X1 [K19662; EC 2.7.11.13]
  NGFR (101680416): tumor necrosis factor receptor superfamily member 16 [K02583]
  ATF4 (101680524): cyclic AMP-dependent transcription factor ATF-4 [K04374]
  NFKB1 (101680542): nuclear factor NF-kappa-B p105 subunit isoform X1 [K02580]
  MAP3K2 (101680578): mitogen-activated protein kinase kinase kinase 2 [K04420; EC 2.7.11.25]
  CHUK (101680658): inhibitor of nuclear factor kappa-B kinase subunit alpha isoform X1 [K04467; EC 2.7.11.10]
  FGF5 (101680871): fibroblast growth factor 5 [K04358]
  IGF1 (101680922): insulin-like growth factor I isoform X1 [K05459]
  MAP2K1 (101680975): dual specificity mitogen-activated protein kinase kinase 1 isoform X1 [K04368; EC 2.7.12.2]
  FGF10 (101681080): fibroblast growth factor 10 [K04358]
  CACNG1 (101681317): voltage-dependent calcium channel gamma-1 subunit [K04866]
  KRAS (101681333): GTPase KRas isoform X3 [K07827]
  MAPK10 (101681349): mitogen-activated protein kinase 10 isoform X1 [K04440; EC 2.7.11.24]
  HRAS (101681355): GTPase HRas isoform X1 [K02833]
  CACNG4 (101681593): voltage-dependent calcium channel gamma-4 subunit [K04869]
  CACNA2D2 (101681641): voltage-dependent calcium channel subunit alpha-2/delta-2 isoform X1 [K04859]
  CACNA1I (101681756): voltage-dependent T-type calcium channel subunit alpha-1I [K04856]
  SOS1 (101681860): son of sevenless homolog 1 isoform X1 [K03099]
  IGF1R (101681935): insulin-like growth factor 1 receptor [K05087; EC 2.7.10.1]
  PRKACA (101681986): cAMP-dependent protein kinase catalytic subunit alpha isoform X1 [K04345; EC 2.7.11.11]
  ELK4 (101682116): ETS domain-containing protein Elk-4 [K04376]
  RASGRF2 (101682209): ras-specific guanine nucleotide-releasing factor 2 [K12326]
  MAP4K2 (101682258): mitogen-activated protein kinase kinase kinase kinase 2 [K04414; EC 2.7.11.1]
  FGF17 (101682419): fibroblast growth factor 17 isoform X1 [K04358]
  MAP3K7 (101682439): mitogen-activated protein kinase kinase kinase 7 isoform X1 [K04427; EC 2.7.11.25]
  MAX (101682511): protein max isoform X1 [K04453]
  RPS6KA4 (101682550): ribosomal protein S6 kinase alpha-4 [K16510; EC 2.7.11.1]
  PPP3CA (101682554): serine/threonine-protein phosphatase 2B catalytic subunit alpha isoform isoform X1 [K04348; EC 3.1.3.16]
  RET (101682563): proto-oncogene tyrosine-protein kinase receptor Ret [K05126; EC 2.7.10.1]
  MAP4K3 (101682830): mitogen-activated protein kinase kinase kinase kinase 3 isoform X2 [K04406; EC 2.7.11.1]
  MAPK8IP1 (101682927): C-Jun-amino-terminal kinase-interacting protein 1 [K04434]
  CD14 (101682942): monocyte differentiation antigen CD14 [K04391]
  EGF (101682951): LOW QUALITY PROTEIN: pro-epidermal growth factor [K04357]
  NRAS (101683038): GTPase NRas [K07828]
  IGF2 (101683091): insulin-like growth factor II isoform X1 [K13769]
  FGF6 (101683168): fibroblast growth factor 6 [K04358]
  IL1RAP (101683223): interleukin-1 receptor accessory protein isoform X1 [K04723]
  FGFR2 (101683248): fibroblast growth factor receptor 2 isoform X1 [K05093; EC 2.7.10.1]
  PTPRR (101683363): receptor-type tyrosine-protein phosphatase R isoform X1 [K04458; EC 3.1.3.48]
  FGF23 (101683475): fibroblast growth factor 23 [K22428]
  MAPK8IP2 (101683554): C-Jun-amino-terminal kinase-interacting protein 2 [K04435]
  CRK (101683736): adapter molecule crk isoform X1 [K04438]
  CDC25B (101683753): M-phase inducer phosphatase 2 [K05866; EC 3.1.3.48]
  RPS6KA2 (101684002): ribosomal protein S6 kinase alpha-2 isoform X1 [K04373; EC 2.7.11.1]
  MAPK14 (101684009): mitogen-activated protein kinase 14 isoform X1 [K04441; EC 2.7.11.24]
  DAXX (101684105): death domain-associated protein 6 isoform X3 [K02308]
  PDGFA (101684232): platelet-derived growth factor subunit A isoform X1 [K04359]
  NTRK1 (101684239): high affinity nerve growth factor receptor [K03176; EC 2.7.10.1]
  PDGFRB (101684361): platelet-derived growth factor receptor beta isoform X1 [K05089; EC 2.7.10.1]
  STMN1 (101684374): stathmin [K04381]
  PDGFRA (101684479): platelet-derived growth factor receptor alpha [K04363; EC 2.7.10.1]
  MECOM (101684534): MDS1 and EVI1 complex locus protein EVI1 [K04462; EC 2.1.1.367]
  RAP1A (101684587): ras-related protein Rap-1A [K04353]
  NTF4 (101684763): neurotrophin-4 [K12457]
  DDIT3 (101684783): DNA damage-inducible transcript 3 protein [K04452]
  MAPK13 (101684873): mitogen-activated protein kinase 13 isoform X1 [K04441; EC 2.7.11.24]
  NRTN (101684880): neurturin [K25414]
  RAPGEF2 (101684904): rap guanine nucleotide exchange factor 2 isoform X1 [K08018]
  INS (101684928): insulin [K04526]
  KIT (101685038): mast/stem cell growth factor receptor Kit isoform X1 [K05091; EC 2.7.10.1]
  JUND (101685125): transcription factor jun-D [K04449]
  FOS (101685236): proto-oncogene c-Fos [K04379]
  GRB2 (101685370): growth factor receptor-bound protein 2 [K04364]
  MYD88 (101685422): myeloid differentiation primary response protein MyD88 isoform X1 [K04729]
  LAMTOR3 (101685475): ragulator complex protein LAMTOR3 isoform X1 [K04370]
  CSF1R (101685539): macrophage colony-stimulating factor 1 receptor [K05090; EC 2.7.10.1]
  ARRB1 (101685574): beta-arrestin-1 isoform X1 [K04439]
  MAP3K21 (101685599): mitogen-activated protein kinase kinase kinase MLK4 [K17534; EC 2.7.11.25]
  FLT3 (101685779): receptor-type tyrosine-protein kinase FLT3 isoform X1 [K05092; EC 2.7.10.1]
  EGFR (101685824): epidermal growth factor receptor [K04361; EC 2.7.10.1]
  MRAS (101686122): ras-related protein M-Ras [K07831]
  MKNK2 (101686186): MAP kinase-interacting serine/threonine-protein kinase 2 isoform X1 [K04372; EC 2.7.11.1]
  MAPK12 (101686271): mitogen-activated protein kinase 12 [K04441; EC 2.7.11.24]
  DUSP3 (101686350): dual specificity protein phosphatase 3 [K17614; EC 3.1.3.16, 3.1.3.48]
  MAP4K1 (101686362): mitogen-activated protein kinase kinase kinase kinase 1 isoform X3 [K04408; EC 2.7.11.1]
  MAP3K5 (101686402): mitogen-activated protein kinase kinase kinase 5 [K04426; EC 2.7.11.25]
  ANGPT2 (101686414): angiopoietin-2 isoform X1 [K05466]
  ARRB2 (101686674): beta-arrestin-2 [K04439]
  MAP3K9 (101686850): mitogen-activated protein kinase kinase kinase 9 isoform X1 [K04417; EC 2.7.11.25]
  CSF1 (101686911): macrophage colony-stimulating factor 1 [K05453]
  IKBKB (101686932): inhibitor of nuclear factor kappa-B kinase subunit beta isoform X1 [K07209; EC 2.7.11.10]
  MEF2C (101686957): myocyte-specific enhancer factor 2C isoform X1 [K04454]
  PDGFD (101686980): platelet-derived growth factor D isoform X1 [K05450]
  BDNF (101687038): LOW QUALITY PROTEIN: brain-derived neurotrophic factor [K04355]
  MAPK8IP3 (101687115): C-Jun-amino-terminal kinase-interacting protein 3 isoform X1 [K04436]
  TNF (101687148): tumor necrosis factor isoform X1 [K03156]
  MAP3K13 (101687195): mitogen-activated protein kinase kinase kinase 13 [K04422; EC 2.7.11.25]
  AKT2 (101687324): RAC-beta serine/threonine-protein kinase isoform X1 [K04456; EC 2.7.11.1]
  RPS6KA6 (101687419): ribosomal protein S6 kinase alpha-6 isoform X2 [K04373; EC 2.7.11.1]
  FASLG (101687517): tumor necrosis factor ligand superfamily member 6 [K04389]
  ANGPT4 (101687666): angiopoietin-4 isoform X1 [K05467]
  CDC42 (101687739): cell division control protein 42 homolog isoform X1 [K04393]
  ARAF (101687799): serine/threonine-protein kinase A-Raf isoform X1 [K08845; EC 2.7.11.1]
  HSPA8 (101687880): heat shock cognate 71 kDa protein [K03283]
  IL1B (101688006): interleukin-1 beta [K04519]
  MAP3K10 (101688180): mitogen-activated protein kinase kinase kinase 10 [K04418; EC 2.7.11.25]
  DUSP6 (101688256): dual specificity protein phosphatase 6 [K21946; EC 3.1.3.16, 3.1.3.48]
  RAC3 (101688258): ras-related C3 botulinum toxin substrate 3 [K07861]
  MAP3K14 (101688261): mitogen-activated protein kinase kinase kinase 14 [K04466; EC 2.7.11.25]
  ARTN (101688319): artemin [K25415]
  PSPN (101688348): persephin [K25416]
  PLA2G4A (101688390): cytosolic phospholipase A2 isoform X1 [K16342; EC 3.1.1.4]
  CACNA1S (101688476): voltage-dependent L-type calcium channel subunit alpha-1S isoform X1 [K04857]
  RASGRP4 (101688552): RAS guanyl-releasing protein 4 isoform X1 [K12363]
  ELK1 (101688760): ETS domain-containing protein Elk-1 [K04375]
  DUSP4 (101688771): dual specificity protein phosphatase 4 [K04459; EC 3.1.3.16, 3.1.3.48]
  PPM1A (101688786): protein phosphatase 1A isoform X1 [K04457; EC 3.1.3.16]
  PPP3R1 (101688800): calcineurin subunit B type 1 [K06268]
  ECSIT (101689101): evolutionarily conserved signaling intermediate in Toll pathway, mitochondrial isoform X2 [K04405]
  CACNA1F (101689134): voltage-dependent L-type calcium channel subunit alpha-1F isoform X1 [K04853]
  EFNA3 (101689137): ephrin-A3 [K05462]
  PGF (101689165): placenta growth factor isoform X1 [K16859]
  KITLG (101689191): kit ligand isoform X1 [K05461]
  FLT1 (101689297): vascular endothelial growth factor receptor 1 [K05096; EC 2.7.10.1]
  EFNA4 (101689415): ephrin-A4 [K05462]
  CACNG8 (101689510): voltage-dependent calcium channel gamma-8 subunit [K04873]
  FLNA (101689515): filamin-A isoform X1 [K04437]
  MAP3K1 (101689561): mitogen-activated protein kinase kinase kinase 1 [K04416; EC 2.7.11.25]
  FGF22 (101689712): fibroblast growth factor 22 isoform X2 [K04358]
  MYC (101689754): myc proto-oncogene protein isoform X3 [K04377]
  CACNG6 (101689811): voltage-dependent calcium channel gamma-6 subunit [K04871]
  FGF1 (101689861): fibroblast growth factor 1 [K18496]
  MAP3K4 (101689879): mitogen-activated protein kinase kinase kinase 4 [K04428; EC 2.7.11.25]
  TGFA (101690038): protransforming growth factor alpha [K08774]
  RPS6KA5 (101690295): ribosomal protein S6 kinase alpha-5 isoform X1 [K04445; EC 2.7.11.1]
  TRADD (101690408): tumor necrosis factor receptor type 1-associated DEATH domain protein [K03171]
  DUSP16 (101690456): dual specificity protein phosphatase 16 isoform X1 [K04459; EC 3.1.3.16, 3.1.3.48]
  RAF1 (101690482): RAF proto-oncogene serine/threonine-protein kinase isoform X1 [K04366; EC 2.7.11.1]
  TEK (101690484): angiopoietin-1 receptor isoform X1 [K05121; EC 2.7.10.1]
  NF1 (101690521): neurofibromin [K08052]
  ATF2 (101690544): cyclic AMP-dependent transcription factor ATF-2 isoform X1 [K04450]
  TAB2 (101690549): TGF-beta-activated kinase 1 and MAP3K7-binding protein 2 isoform X2 [K04404]
  MAP2K7 (101690814): dual specificity mitogen-activated protein kinase kinase 7 [K04431; EC 2.7.12.2]
  FGF7 (101690825): fibroblast growth factor 7 isoform X1 [K04358]
  CASP3 (101690858): caspase-3 [K02187; EC 3.4.22.56]
  RASGRP3 (101690986): ras guanyl-releasing protein 3 isoform X1 [K12362]
  FGFR1 (101691149): fibroblast growth factor receptor 1 isoform X1 [K04362; EC 2.7.10.1]
  PTPN5 (101691212): tyrosine-protein phosphatase non-receptor type 5 isoform X1 [K18018; EC 3.1.3.48]
  TRAF2 (101691230): TNF receptor-associated factor 2 isoform X2 [K03173; EC 2.3.2.27]
  DUSP8 (101691242): dual specificity protein phosphatase 8 [K04459; EC 3.1.3.16, 3.1.3.48]
  RAP1B (101691404): ras-related protein Rap-1b [K07836]
  TRAF6 (101691506): TNF receptor-associated factor 6 [K03175; EC 2.3.2.27]
  FGFR3 (101691659): fibroblast growth factor receptor 3 isoform X10 [K05094; EC 2.7.10.1]
  VEGFB (101691743): vascular endothelial growth factor B isoform X1 [K16858]
  IL1A (101691850): interleukin-1 alpha [K04383]
  MAPK11 (101692143): mitogen-activated protein kinase 11 isoform X1 [K04441; EC 2.7.11.24]
  CACNA1G (101692386): voltage-dependent T-type calcium channel subunit alpha-1G isoform X1 [K04854]
  RRAS2 (101692433): ras-related protein R-Ras2 isoform X1 [K07830]
  PRKACB (101692436): cAMP-dependent protein kinase catalytic subunit beta isoform X1 [K04345; EC 2.7.11.11]
  RASA1 (101692458): ras GTPase-activating protein 1 [K04352]
  MAP2K4 (101692465): dual specificity mitogen-activated protein kinase kinase 4 [K04430; EC 2.7.12.2]
  CACNA1H (101692508): voltage-dependent T-type calcium channel subunit alpha-1H [K04855]
  FGFR4 (101692938): fibroblast growth factor receptor 4 [K05095; EC 2.7.10.1]
  ERBB2 (101693248): receptor tyrosine-protein kinase erbB-2 [K05083; EC 2.7.10.1]
  FGF21 (101693424): fibroblast growth factor 21 [K22429]
  CACNG2 (101693507): voltage-dependent calcium channel gamma-2 subunit [K04867]
  DUSP1 (101693585): dual specificity protein phosphatase 1 [K21278; EC 3.1.3.16, 3.1.3.48]
  NLK (101693629): serine/threonine-protein kinase NLK [K04468; EC 2.7.11.24]
  RASA2 (101693661): ras GTPase-activating protein 2 isoform X1 [K08053]
  GADD45A (101693694): growth arrest and DNA damage-inducible protein GADD45 alpha [K04402]
  RAC1 (101693834): ras-related C3 botulinum toxin substrate 1 isoform X1 [K04392]
  PDGFC (101693911): platelet-derived growth factor C isoform X1 [K05450]
  FGF8 (101693913): fibroblast growth factor 8 [K04358]
  DUSP2 (101694005): dual specificity protein phosphatase 2 [K04459; EC 3.1.3.16, 3.1.3.48]
  NGF (101694006): beta-nerve growth factor [K02582]
  101694107: cytosolic phospholipase A2 beta isoform X1 [K16342; EC 3.1.1.4]
  101694124: cyclic AMP-dependent transcription factor ATF-4 [K04374]
  STK4 (101694276): serine/threonine-protein kinase 4 isoform X1 [K04411]
  EFNA1 (106004293): ephrin-A1 [K05462]

Compounds on the reference map, across all species
Calcium cation; Diacylglycerol; Lipopolysaccharide; 3',5'-Cyclic AMP; D-myo-Inositol 1,4,5-trisphosphate

The pathway described above: MAPK signaling pathway - Mustela putorius furo (domestic ferret)
KEGG pathway mpuf04010
Class: Environmental Information Processing > Signal transduction

The mitogen-activated protein kinase (MAPK) cascade is a highly conserved module that is involved in various cellular functions, including cell proliferation, differentiation and migration. Mammals express at least four distinctly regulated groups of MAPKs, extracellular signal-related kinases (ERK)-1/2, Jun amino-terminal kinases (JNK1/2/3), p38 proteins (p38alpha/beta/gamma/delta) and ERK5, that are activated by specific MAPKKs: MEK1/2 for ERK1/2, MKK3/6 for the p38, MKK4/7 (JNKK1/2) for the JNKs, and MEK5 for ERK5. Each MAPKK, however, can be activated by more than one MAPKKK, increasing the complexity and diversity of MAPK signalling. Presumably each MAPKKK confers responsiveness to distinct stimuli. For example, activation of ERK1/2 by growth factors depends on the MAPKKK c-Raf, but other MAPKKKs may activate ERK1/2 in response to pro-inflammatory stimuli.

Diseases
  Short-rib thoracic dysplasia (H02157)

Related pathways
  Phosphatidylinositol signaling system; Cell cycle; p53 signaling pathway; Apoptosis; Wnt signaling pathway; TNF signaling pathway
